Pyruvate oxidation in Geobacter metallireducens GS-15

Genome GCF_000012925.1 (Thermodesulfobacteriota); 7 of 10 orthologous groups present.

- AcoB, Pyruvate/2-oxoglutarate/acetoin dehydrogenase complex, dehydrogenase (E1) component, beta subunit (COG0022; EC 1.2.4.1): GMET_RS12615 (WP_004514776.1, 320 aa), GMET_RS13800 (WP_004511706.1, 328 aa)
  N(6)-[(R)-lipoyl]-L-lysyl-[protein] + pyruvate + H(+) = N(6)-[(R)-S(8)-acetyldihydrolipoyl]-L-lysyl-[protein] + CO2
- AceF, Pyruvate/2-oxoglutarate dehydrogenase complex, dihydrolipoamide acyltransferase (E2) component (COG0508; EC 2.3.1.12): GMET_RS10295 (WP_004512911.1, 267 aa), GMET_RS12620 (WP_004514775.1, 387 aa), GMET_RS13795 (WP_004511707.1, 431 aa), GMET_RS13865 (WP_004511695.1, 418 aa)
  N(6)-[(R)-dihydrolipoyl]-L-lysyl-[protein] + acetyl-CoA = N(6)-[(R)-S(8)-acetyldihydrolipoyl]-L-lysyl-[protein] + CoA
- PorA, Pyruvate:ferredoxin oxidoreductase or related 2-oxoacid:ferredoxin oxidoreductase, alpha subunit (COG0674; EC 1.2.7.1): GMET_RS06580 (WP_004512059.1, 352 aa), GMET_RS06860 (WP_004513146.1, 377 aa), GMET_RS17140 (WP_004514226.1, 1195 aa)
  2 oxidized [2Fe-2S]-[ferredoxin] + pyruvate + CoA = 2 reduced [2Fe-2S]-[ferredoxin] + acetyl-CoA + CO2 + H(+)
- PorB, Pyruvate:ferredoxin oxidoreductase or related 2-oxoacid:ferredoxin oxidoreductase, beta subunit (COG1013; EC 1.2.7.1): GMET_RS06585 (WP_004512058.1, 247 aa), GMET_RS06865 (WP_004513145.1, 272 aa), GMET_RS17140 (WP_004514226.1, 1195 aa)
  2 oxidized [2Fe-2S]-[ferredoxin] + pyruvate + CoA = 2 reduced [2Fe-2S]-[ferredoxin] + acetyl-CoA + CO2 + H(+)
- PorG, Pyruvate:ferredoxin oxidoreductase or related 2-oxoacid:ferredoxin oxidoreductase, gamma subunit (COG1014; EC 1.2.7.1): GMET_RS04750 (WP_004514432.1, 181 aa), GMET_RS06590 (WP_004512057.1, 184 aa), GMET_RS06870 (WP_004513144.1, 182 aa), GMET_RS09195 (WP_004512019.1, 192 aa), GMET_RS17140 (WP_004514226.1, 1195 aa)
  2 oxidized [2Fe-2S]-[ferredoxin] + pyruvate + CoA = 2 reduced [2Fe-2S]-[ferredoxin] + acetyl-CoA + CO2 + H(+)
- AcoA, TPP-dependent pyruvate or acetoin dehydrogenase subunit alpha (COG1071; EC 1.2.4.1): GMET_RS12610 (WP_004514777.1, 352 aa), GMET_RS13835 (WP_004511701.1, 325 aa)
  N(6)-[(R)-lipoyl]-L-lysyl-[protein] + pyruvate + H(+) = N(6)-[(R)-S(8)-acetyldihydrolipoyl]-L-lysyl-[protein] + CO2
- PflD, Pyruvate-formate lyase (COG1882; EC 2.3.1.54): GMET_RS07745 (WP_004511527.1, 862 aa)
  formate + acetyl-CoA = pyruvate + CoA
Not found in this genome: PorD (COG1144), AceE (COG2609), PDC1 (COG3961)
